Siroheme biosynthesis in Saccharobesus litoralis

Class: Porphyrin-containing compound metabolism. Proteins placed by automatic annotation (unreviewed entries).

Sub-pathway: precorrin-2 from uroporphyrinogen III
Step 1 of 1: uroporphyrinogen-III C-methyltransferase (EC 2.1.1.107); precorrin-2 dehydrogenase (EC 1.3.1.76); sirohydrochlorin ferrochelatase (EC 4.99.1.4). Genes: cobA (C2869_18955, A0A2S0VY45)
  uroporphyrinogen III + 2 S-adenosyl-L-methionine = precorrin-2 + 2 S-adenosyl-L-homocysteine + H(+) [RHEA:32459]
  precorrin-2 + NAD(+) = sirohydrochlorin + NADH + 2 H(+) [RHEA:15613]
  siroheme + 2 H(+) = sirohydrochlorin + Fe(2+) [RHEA:24360]

Not placed at a step:
Other members. Genes: cobA (C2869_18775, A0A2S0VVT2)
